Organism: Glycine max
Source: MapMan bin assignment (MapMan store resource 533)

Genes assigned to this bin (4):
glyma.02g191000, glyma.11g162800, LOC100782376, LOC100813383

MapMan bin: Protein modification > phosphorylation > protein kinase (BUD32)
Identifier: 18.4.9
Parent bin: Protein modification > phosphorylation
